A KEGG organism pathway
Organism: Odobenus rosmarus divergens (Pacific walrus) (Eukaryotes > Animals > Mammals > Carnivora)
Projected from a reference pathway through KEGG orthologs, so not all of it need apply to this organism.

Reaction sequence 1
Step 1: 3-Phospho-D-glycerate <=> 3-Phosphonooxypyruvate. 3-Phospho-D-glycerate + NAD+ <=> 3-Phosphonooxypyruvate + NADH + H+ (R01513, EC 1.1.1.95). Catalysed by D-3-phosphoglycerate dehydrogenase / 2-oxoglutarate reductase: PHGDH (101378329).
Step 2: 3-Phosphonooxypyruvate <=> O-Phospho-L-serine. O-Phospho-L-serine + 2-Oxoglutarate <=> 3-Phosphonooxypyruvate + L-Glutamate (R04173, EC 2.6.1.52). Catalysed by phosphoserine aminotransferase: PSAT1 (101383647).
Step 3: O-Phospho-L-serine => L-Serine. O-Phospho-L-serine + H2O <=> L-Serine + Orthophosphate (R00582, EC 3.1.3.3). Catalysed by phosphoserine phosphatase: PSPH (101367371).

Reaction sequence 2
Step 1: Choline => Betaine aldehyde. Choline + Acceptor <=> Betaine aldehyde + Reduced acceptor (R01025, EC 1.1.99.1). Catalysed by choline dehydrogenase: CHDH (101383233).
Step 2: Betaine aldehyde => Betaine. Betaine aldehyde + NAD+ + H2O <=> Betaine + NADH + 2 H+ (R02565, EC 1.2.1.8). Catalysed by aldehyde dehydrogenase family 7 member A1: ALDH7A1 (101372739). Alternatively: Betaine aldehyde + NADP+ + H2O <=> Betaine + NADPH + 2 H+ (R02566, EC 1.2.1.8). Catalysed by aldehyde dehydrogenase family 7 member A1: ALDH7A1.

Reaction sequence 3
Step 1: Glycine + Lipoylprotein <=> [Protein]-S8-aminomethyldihydrolipoyllysine + CO2 (R03425, EC 1.4.4.2). Catalysed by glycine cleavage system P protein (glycine dehydrogenase): GLDC (101362792).
Step 2: [Protein]-S8-aminomethyldihydrolipoyllysine + Tetrahydrofolate <=> Dihydrolipoylprotein + 5,10-Methylenetetrahydrofolate + Ammonia (R04125, EC 2.1.2.10). Catalysed by glycine cleavage system T protein (aminomethyltransferase): AMT (101384417).
Step 3: Dihydrolipoylprotein => Lipoylprotein. Dihydrolipoylprotein + NAD+ <=> Lipoylprotein + NADH + H+ (R03815, EC 1.8.1.4). Catalysed by dihydrolipoyl dehydrogenase: DLD (101382945).
Step 4: From the substrate of step 2: Glycine + Tetrahydrofolate => Ammonia + 5,10-Methylenetetrahydrofolate. Glycine + Tetrahydrofolate + NAD+ <=> 5,10-Methylenetetrahydrofolate + Ammonia + CO2 + NADH + H+ (R01221, EC 1.4.1.27). Catalysed by glycine cleavage system P protein (glycine dehydrogenase): GLDC; dihydrolipoyl dehydrogenase: DLD; glycine cleavage system T protein (aminomethyltransferase): AMT; glycine cleavage system H protein: 101362965, 101366504, 101366741, 101374221, 101374983, 101375790, 101376112, GCSH (101376855), 101379995, 101382040.

Reaction sequence 4
Step 1: Betaine => N,N-Dimethylglycine. Betaine + L-Homocysteine <=> N,N-Dimethylglycine + L-Methionine (R02821, EC 2.1.1.5). Catalysed by betaine-homocysteine S-methyltransferase: BHMT (101373012).
Step 2: N,N-Dimethylglycine => Sarcosine. N,N-Dimethylglycine + Tetrahydrofolate + Electron-transferring flavoprotein <=> Sarcosine + 5,10-Methylenetetrahydrofolate + Reduced electron-transferring flavoprotein (R01565, EC 1.5.8.4). Catalysed by dimethylglycine dehydrogenase: DMGDH (101373953).
Step 3: Sarcosine => Glycine. Sarcosine + Tetrahydrofolate + Electron-transferring flavoprotein <=> Glycine + 5,10-Methylenetetrahydrofolate + Reduced electron-transferring flavoprotein (R00611, EC 1.5.8.3). Catalysed by sarcosine dehydrogenase: SARDH (101363163).

Reaction sequence 5
Step 1: L-Serine + L-Homocysteine => L-Cystathionine. L-Serine + L-Homocysteine <=> L-Cystathionine + H2O (R01290, EC 4.2.1.22). Catalysed by cystathionine beta-synthase: CBS (101364319).
Step 2: L-Cystathionine <=> L-Cysteine. L-Cystathionine + H2O <=> L-Cysteine + Ammonia + 2-Oxobutanoate (R01001, EC 4.4.1.1). Catalysed by cystathionine gamma-lyase: CTH (101369937).

Reaction sequence 6
Step 1: L-Arginine => Guanidinoacetate. L-Arginine + Glycine <=> L-Ornithine + Guanidinoacetate (R00565, EC 2.1.4.1). Catalysed by glycine amidinotransferase: GATM (101386117).
Step 2: Guanidinoacetate => Creatine. S-Adenosyl-L-methionine + Guanidinoacetate <=> S-Adenosyl-L-homocysteine + Creatine (R01883, EC 2.1.1.2). Catalysed by guanidinoacetate N-methyltransferase: GAMT (101373126).
Step 3: Creatine => Phosphocreatine. ATP + Creatine <=> ADP + Phosphocreatine (R01881, EC 2.7.3.2). Catalysed by creatine kinase: 101376374, CKB (101377837), CKMT2 (101381580); creatine kinase M-type: CKM (101381070).
Step 4: Phosphocreatine => Creatinine. Phosphocreatine <=> Creatinine + Orthophosphate (R07420). Non-enzymatic.

Further reactions
  Sarcosine => Glycine. Sarcosine + H2O + Oxygen <=> Glycine + Formaldehyde + Hydrogen peroxide (R00610, EC 1.5.3.1). Catalysed by sarcosine oxidase / L-pipecolate oxidase: PIPOX (101368709).
  Glycine <=> L-Serine. 5,10-Methylenetetrahydrofolate + Glycine + H2O <=> Tetrahydrofolate + L-Serine (R00945, EC 2.1.2.1). Catalysed by glycine hydroxymethyltransferase: SHMT1 (101369235), SHMT2 (101376812).
  L-Serine => Pyruvate. L-Serine <=> Pyruvate + Ammonia (R00220, EC 4.3.1.17, 4.3.1.19). Catalysed by L-serine/L-threonine ammonia-lyase: SDS (101371728), SDSL (101372026).
  L-Threonine <=> Glycine. L-Threonine <=> Glycine + Acetaldehyde (R00751, EC 4.1.2.48). Catalysed by threonine aldolase: 101364187.
  Glycine => Glyoxylate. Glycine + H2O + Oxygen <=> Glyoxylate + Ammonia + Hydrogen peroxide (R00366, EC 1.4.3.3). Catalysed by D-amino-acid oxidase: DAO (101364868).
  Glycine <=> Sarcosine. S-Adenosyl-L-methionine + Glycine <=> S-Adenosyl-L-homocysteine + Sarcosine (R00367, EC 2.1.1.20). Catalysed by glycine N-methyltransferase: GNMT (101377523).
  Glycine <=> L-2-Amino-3-oxobutanoic acid. Acetyl-CoA + Glycine <=> CoA + L-2-Amino-3-oxobutanoic acid (R00371, EC 2.3.1.29). Catalysed by glycine C-acetyltransferase: GCAT (101381690).
  Aminoacetone => Methylglyoxal. Aminoacetone + H2O + Oxygen <=> Methylglyoxal + Ammonia + Hydrogen peroxide (R02529, EC 1.4.3.21, 1.4.3.4). Catalysed by monoamine oxidase: MAOB (101371621), MAOA (101371926); primary-amine oxidase: 101367098, 101383992, AOC2 (101384831).
  Glycine <=> Glyoxylate. Glycine + 2-Oxoglutarate <=> Glyoxylate + L-Glutamate (R00372, EC 2.6.1.44). Catalysed by alanine-glyoxylate transaminase / (R)-3-amino-2-methylpropionate-pyruvate transaminase: AGXT2 (101375130); alanine-glyoxylate transaminase / serine-glyoxylate transaminase / serine-pyruvate transaminase: AGXT (101362087).
  Glycine => 5-Aminolevulinate. Succinyl-CoA + Glycine <=> 5-Aminolevulinate + CoA + CO2 (R00830, EC 2.3.1.37). Catalysed by 5-aminolevulinate synthase: ALAS1 (101370846), ALAS2 (101377080).
  Glycine <=> L-Allothreonine. L-Allothreonine <=> Glycine + Acetaldehyde (R06171, EC 4.1.2.48). Catalysed by threonine aldolase: 101364187.
  L-Threonine => 2-Oxobutanoate. L-Threonine <=> 2-Oxobutanoate + Ammonia (R00996, EC 4.3.1.19). Catalysed by L-serine/L-threonine ammonia-lyase: SDS, SDSL.
  L-Threonine => L-2-Amino-3-oxobutanoic acid. L-Threonine + NAD+ <=> L-2-Amino-3-oxobutanoic acid + NADH + H+ (R01465, EC 1.1.1.103). Catalysed by threonine 3-dehydrogenase: 101377653.
  L-Serine <=> Hydroxypyruvate. L-Serine + Pyruvate <=> Hydroxypyruvate + L-Alanine (R00585, EC 2.6.1.51). Catalysed by alanine-glyoxylate transaminase / serine-glyoxylate transaminase / serine-pyruvate transaminase: AGXT.
  L-Serine <=> Glycine. L-Serine + Glyoxylate <=> Hydroxypyruvate + Glycine (R00588, EC 2.6.1.45). Catalysed by alanine-glyoxylate transaminase / serine-glyoxylate transaminase / serine-pyruvate transaminase: AGXT.
  L-Serine <=> D-Serine (R00589, EC 5.1.1.18). Catalysed by serine racemase: SRR (101366494).
  L-Serine => L-Cysteine. L-Serine + Hydrogen sulfide <=> L-Cysteine + H2O (R00891, EC 4.2.1.22). Catalysed by cystathionine beta-synthase: CBS.
  D-Glycerate <=> Hydroxypyruvate. D-Glycerate + NAD+ <=> Hydroxypyruvate + NADH + H+ (R01388, EC 1.1.1.81). Catalysed by glyoxylate/hydroxypyruvate reductase: GRHPR (101369961).
  D-Glycerate <=> Hydroxypyruvate. D-Glycerate + NADP+ <=> Hydroxypyruvate + NADPH + H+ (R01392, EC 1.1.1.79, 1.1.1.81). Catalysed by glyoxylate/hydroxypyruvate reductase: GRHPR.
  D-Glycerate => 2-Phospho-D-glycerate. D-Glycerate + ATP <=> 2-Phospho-D-glycerate + ADP (R08572, EC 2.7.1.165). Catalysed by glycerate 2-kinase: GLYCTK (101369068).
  2-Phospho-D-glycerate <=> 3-Phospho-D-glycerate (R01518, EC 5.4.2.11). Catalysed by 2,3-bisphosphoglycerate-dependent phosphoglycerate mutase: PGAM1 (101364821), PGAM2 (101382093); bisphosphoglycerate/phosphoglycerate mutase: BPGM (101365932).

Compounds on the reference map, across all species
CO2; Ammonia; Pyruvate; Glycine; Glyoxylate; L-Aspartate; L-Serine; L-Tryptophan; L-Cysteine; Tetrahydrofolate; 2-Oxobutanoate; Choline; 5,10-Methylenetetrahydrofolate; Hydroxypyruvate; L-Threonine; 3-Phospho-D-glycerate; Sarcosine; D-Glycerate; L-Homoserine; Creatine; 5-Aminolevulinate; L-Aspartate 4-semialdehyde; Methylglyoxal; Betaine aldehyde; Guanidinoacetate; 2-Phospho-D-glycerate; Betaine; D-Serine; 1,3-Diaminopropane; O-Phospho-L-serine; N,N-Dimethylglycine; O-Phospho-L-homoserine; [Protein]-S8-aminomethyldihydrolipoyllysine; Aminoacetone; Lipoylprotein; L-Cystathionine; Phosphatidylserine; Dihydrolipoylprotein; 4-Phospho-L-aspartate; (R)-1-Aminopropan-2-ol; 3-Phosphonooxypyruvate; L-2,4-Diaminobutanoate; L-2-Amino-3-oxobutanoic acid; L-Allothreonine; Ectoine; N(gamma)-Acetyldiaminobutyrate; 5-Hydroxyectoine; N(alpha)-Acetyl-L-2,4-diaminobutyrate

The pathway described above: Glycine, serine and threonine metabolism - Odobenus rosmarus divergens (Pacific walrus)
KEGG pathway oro00260
Class: Metabolism > Amino acid metabolism

Serine is derived from 3-phospho-D-glycerate, an intermediate of glycolysis, and glycine is derived from serine. Threonine is an essential amino acid, which animals cannot synthesize. In bacteria and plants, threonine is derived from aspartate.

Modules complete in this genome
  Serine biosynthesis, glycerate-3P => serine (M00020)
  Cysteine biosynthesis, homocysteine + serine => cysteine (M00338)
  Creatine pathway (M00047)
  Betaine biosynthesis, choline => betaine (M00555)
  Glycine cleavage system (M00621)
  Betaine metabolism, animals, betaine => glycine (M00974)

Related pathways
  Glycolysis / Gluconeogenesis; Citrate cycle (TCA cycle); Purine metabolism; Alanine, aspartate and glutamate metabolism; Cysteine and methionine metabolism; Valine, leucine and isoleucine biosynthesis; Arginine and proline metabolism; D-Amino acid metabolism; Glycerophospholipid metabolism; Sphingolipid metabolism; Pyruvate metabolism; Glyoxylate and dicarboxylate metabolism; Propanoate metabolism; Porphyrin metabolism; Sulfur metabolism
